# Purine metabolism - Streptosporangium roseum
KEGG pathway sro00230
Organism: Streptosporangium roseum (Prokaryotes > Bacteria > Actinomycetota > Streptosporangium)
Genes are placed on KEGG's reference pathway by orthology. The organism may not use every step.
Class: Metabolism > Nucleotide metabolism

De novo purine biosynthesis, PRPP + glutamine => IMP (module M00048, complete in this genome)
Step 1: 5-Phospho-alpha-D-ribose 1-diphosphate + L-Glutamine => 5-Phosphoribosylamine. 5-Phosphoribosylamine + Diphosphate + L-Glutamate <=> L-Glutamine + 5-Phospho-alpha-D-ribose 1-diphosphate + H2O (R01072, EC 2.4.2.14). Catalysed by amidophosphoribosyltransferase: Sros_8991.
Step 2: 5-Phosphoribosylamine => 5'-Phosphoribosylglycinamide. ATP + 5-Phosphoribosylamine + Glycine <=> ADP + Orthophosphate + 5'-Phosphoribosylglycinamide (R04144, EC 6.3.4.13). Catalysed by phosphoribosylamine---glycine ligase: Sros_0386.
Step 3: 5'-Phosphoribosylglycinamide => 5'-Phosphoribosyl-N-formylglycinamide. 10-Formyltetrahydrofolate + 5'-Phosphoribosylglycinamide <=> Tetrahydrofolate + 5'-Phosphoribosyl-N-formylglycinamide (R04325, EC 2.1.2.2). Catalysed by phosphoribosylglycinamide formyltransferase 1: Sros_1247.
Step 4: 5'-Phosphoribosyl-N-formylglycinamide => 2-(Formamido)-N1-(5'-phosphoribosyl)acetamidine. ATP + 5'-Phosphoribosyl-N-formylglycinamide + L-Glutamine + H2O <=> ADP + Orthophosphate + 2-(Formamido)-N1-(5'-phosphoribosyl)acetamidine + L-Glutamate (R04463, EC 6.3.5.3). Catalysed by phosphoribosylformylglycinamidine synthase subunit PurS: Sros_8975; phosphoribosylformylglycinamidine synthase subunit PurQ / glutaminase: Sros_8977; phosphoribosylformylglycinamidine synthase subunit PurL: Sros_8978.
Step 5: 2-(Formamido)-N1-(5'-phosphoribosyl)acetamidine => Aminoimidazole ribotide. ATP + 2-(Formamido)-N1-(5'-phosphoribosyl)acetamidine <=> ADP + Orthophosphate + Aminoimidazole ribotide (R04208, EC 6.3.3.1). Catalysed by phosphoribosylformylglycinamidine cyclo-ligase: Sros_8993.
Step 6: Aminoimidazole ribotide => 5-Carboxyamino-1-(5-phospho-D-ribosyl)imidazole. ATP + Aminoimidazole ribotide + HCO3- <=> ADP + Orthophosphate + 5-Carboxyamino-1-(5-phospho-D-ribosyl)imidazole (R07404, EC 6.3.4.18). Catalysed by 5-(carboxyamino)imidazole ribonucleotide synthase: Sros_1337.
Step 7: 5-Carboxyamino-1-(5-phospho-D-ribosyl)imidazole <=> 1-(5-Phospho-D-ribosyl)-5-amino-4-imidazolecarboxylate (R07405, EC 5.4.99.18). Catalysed by 5-(carboxyamino)imidazole ribonucleotide mutase: Sros_1338.
Step 8: 1-(5-Phospho-D-ribosyl)-5-amino-4-imidazolecarboxylate <=> 1-(5'-Phosphoribosyl)-5-amino-4-(N-succinocarboxamide)-imidazole. ATP + 1-(5-Phospho-D-ribosyl)-5-amino-4-imidazolecarboxylate + L-Aspartate <=> ADP + Orthophosphate + 1-(5'-Phosphoribosyl)-5-amino-4-(N-succinocarboxamide)-imidazole (R04591, EC 6.3.2.6). Catalysed by phosphoribosylaminoimidazole-succinocarboxamide synthase: Sros_1582.
Step 9: 1-(5'-Phosphoribosyl)-5-amino-4-(N-succinocarboxamide)-imidazole <=> 1-(5'-Phosphoribosyl)-5-amino-4-imidazolecarboxamide. 1-(5'-Phosphoribosyl)-5-amino-4-(N-succinocarboxamide)-imidazole <=> Fumarate + 1-(5'-Phosphoribosyl)-5-amino-4-imidazolecarboxamide (R04559, EC 4.3.2.2). Catalysed by adenylosuccinate lyase: Sros_4439.
Step 10: 1-(5'-Phosphoribosyl)-5-amino-4-imidazolecarboxamide => 1-(5'-Phosphoribosyl)-5-formamido-4-imidazolecarboxamide. 10-Formyltetrahydrofolate + 1-(5'-Phosphoribosyl)-5-amino-4-imidazolecarboxamide <=> Tetrahydrofolate + 1-(5'-Phosphoribosyl)-5-formamido-4-imidazolecarboxamide (R04560, EC 2.1.2.3). Catalysed by phosphoribosylaminoimidazolecarboxamide formyltransferase / IMP cyclohydrolase: Sros_1248.
Step 11: 1-(5'-Phosphoribosyl)-5-formamido-4-imidazolecarboxamide <=> IMP. IMP + H2O <=> 1-(5'-Phosphoribosyl)-5-formamido-4-imidazolecarboxamide (R01127, EC 3.5.4.10). Catalysed by phosphoribosylaminoimidazolecarboxamide formyltransferase / IMP cyclohydrolase: Sros_1248.

Purine degradation, xanthine => urea (module M00546, complete in this genome)
Step 1: Xanthine => Urate. Xanthine + NAD+ + H2O <=> Urate + NADH + H+ (R02103, EC 1.17.1.4). Catalysed by xanthine dehydrogenase YagR molybdenum-binding subunit: Sros_3741, Sros_5622; xanthine dehydrogenase YagS FAD-binding subunit: Sros_3742, Sros_5621; xanthine dehydrogenase YagT iron-sulfur-binding subunit: Sros_3743.
Step 2: Urate => 5-Hydroxyisourate. Urate + Oxygen + H2O <=> 5-Hydroxyisourate + Hydrogen peroxide (R02106, EC 1.7.3.3). Catalysed by urate oxidase: Sros_2773.
Step 3: 5-Hydroxyisourate => 5-Hydroxy-2-oxo-4-ureido-2,5-dihydro-1H-imidazole-5-carboxylate. 5-Hydroxyisourate + H2O <=> 5-Hydroxy-2-oxo-4-ureido-2,5-dihydro-1H-imidazole-5-carboxylate (R06601, EC 3.5.2.17). Catalysed by 5-hydroxyisourate hydrolase: Sros_2772, Sros_3793.
Step 4: 5-Hydroxy-2-oxo-4-ureido-2,5-dihydro-1H-imidazole-5-carboxylate => (S)-Allantoin. 5-Hydroxy-2-oxo-4-ureido-2,5-dihydro-1H-imidazole-5-carboxylate <=> (S)-Allantoin + CO2 (R06604, EC 4.1.1.97). Catalysed by 2-oxo-4-hydroxy-4-carboxy-5-ureidoimidazoline decarboxylase: Sros_2771.
Step 5: (S)-Allantoin <=> Allantoate. (S)-Allantoin + H2O <=> Allantoate (R02425, EC 3.5.2.5). Catalysed by allantoinase: Sros_2778, Sros_4856.
Step 6: Allantoate <=> Urea. Allantoate + H2O <=> (S)-Ureidoglycolate + Urea (R02422, EC 3.5.3.4). Catalysed by allantoicase: Sros_2779, Sros_4857.

Adenine ribonucleotide degradation, AMP => Urate (module M00958, complete in this genome)
Step 1: AMP => IMP. Reaction R00181. No gene is listed for this step.
Step 2: IMP => Inosine. IMP + H2O <=> Inosine + Orthophosphate (R01126, EC 3.1.3.5). Catalysed by 5'-nucleotidase: Sros_0267, Sros_0894; 5'-nucleotidase: Sros_3221.
Step 3: From the substrate of step 1: AMP => Adenosine. AMP + H2O <=> Adenosine + Orthophosphate (R00183, EC 3.1.3.5). Catalysed by 5'-nucleotidase: Sros_0267, Sros_0894; 5'-nucleotidase: Sros_3221.
Step 4: Adenosine => Inosine. Adenosine + H2O <=> Inosine + Ammonia (R01560, EC 3.5.4.4). Catalysed by adenosine deaminase: Sros_1064, Sros_1279; purine-nucleoside/S-methyl-5'-thioadenosine phosphorylase / adenosine deaminase: Sros_4306, Sros_6259.
Step 5: Inosine <=> Hypoxanthine. Inosine + Orthophosphate <=> Hypoxanthine + alpha-D-Ribose 1-phosphate (R01863, EC 2.4.2.1). Catalysed by purine-nucleoside phosphorylase: Sros_1283; purine-nucleoside/S-methyl-5'-thioadenosine phosphorylase / adenosine deaminase: Sros_4306, Sros_6259.
Step 6: Hypoxanthine => Xanthine. Hypoxanthine + NAD+ + H2O <=> Xanthine + NADH + H+ (R01768, EC 1.17.1.4). Catalysed by xanthine dehydrogenase YagR molybdenum-binding subunit: Sros_3741, Sros_5622; xanthine dehydrogenase YagS FAD-binding subunit: Sros_3742, Sros_5621; xanthine dehydrogenase YagT iron-sulfur-binding subunit: Sros_3743.
Step 7: Xanthine => Urate. Reaction R02103 (Sros_3741, Sros_5622, Sros_3742, Sros_5621, Sros_3743), as in step 1 of module M00546.

Guanine ribonucleotide biosynthesis, IMP => GDP,GTP (module M00050, complete in this genome)
Step 1: IMP => Xanthosine 5'-phosphate. IMP + NAD+ + H2O <=> Xanthosine 5'-phosphate + NADH + H+ (R01130, EC 1.1.1.205). Catalysed by IMP dehydrogenase: Sros_1160, Sros_1161.
Step 2: Xanthosine 5'-phosphate => GMP. ATP + Xanthosine 5'-phosphate + Ammonia <=> AMP + Diphosphate + GMP (R01230, EC 6.3.5.2). Catalysed by GMP synthase (glutamine-hydrolysing): Sros_1183, Sros_2617. Alternatively: ATP + Xanthosine 5'-phosphate + L-Glutamine + H2O <=> AMP + Diphosphate + GMP + L-Glutamate (R01231, EC 6.3.5.2). Catalysed by GMP synthase (glutamine-hydrolysing): Sros_1183, Sros_2617.
Step 3: GMP <=> GDP. ATP + GMP <=> ADP + GDP (R00332, EC 2.7.4.8). Catalysed by guanylate kinase: Sros_2813.
Step 4: GDP <=> GTP. ATP + GDP <=> ADP + GTP (R00330, EC 2.7.4.6). Catalysed by nucleoside-diphosphate kinase: Sros_7283.

Adenine ribonucleotide biosynthesis, IMP => ADP,ATP (module M00049, complete in this genome)
Step 1: IMP => N6-(1,2-Dicarboxyethyl)-AMP. GTP + IMP + L-Aspartate <=> GDP + Orthophosphate + N6-(1,2-Dicarboxyethyl)-AMP (R01135, EC 6.3.4.4). Catalysed by adenylosuccinate synthase: Sros_0389, Sros_8967.
Step 2: N6-(1,2-Dicarboxyethyl)-AMP => AMP. N6-(1,2-Dicarboxyethyl)-AMP <=> Fumarate + AMP (R01083, EC 4.3.2.2). Catalysed by adenylosuccinate lyase: Sros_4439.
Step 3: AMP <=> ADP. ATP + AMP <=> 2 ADP (R00127, EC 2.7.4.3). Catalysed by adenylate kinase: Sros_1107.
Step 4: ADP <=> ATP. ATP + NDP <=> ADP + Nucleoside triphosphate (R00331, EC 2.7.4.6). Catalysed by nucleoside-diphosphate kinase: Sros_7283.

Deoxyribonucleotide biosynthesis, ADP/GDP/CDP/UDP => dATP/dGTP/dCTP/dUTP (module M00053, complete in this genome)
Step 1: ADP => dADP. dADP + Thioredoxin disulfide + H2O <=> Thioredoxin + ADP (R02017, EC 1.17.4.1). Catalysed by ribonucleoside-diphosphate reductase alpha chain: Sros_6269, Sros_7129; ribonucleoside-diphosphate reductase beta chain: Sros_6268.
Step 2: dADP <=> dATP. ATP + dADP <=> ADP + dATP (R01137, EC 2.7.4.6). Catalysed by nucleoside-diphosphate kinase: Sros_7283.
Step 3: New starting compound: GDP => dGDP. dGDP + Thioredoxin disulfide + H2O <=> GDP + Thioredoxin (R02019, EC 1.17.4.1). Catalysed by ribonucleoside-diphosphate reductase alpha chain: Sros_6269, Sros_7129; ribonucleoside-diphosphate reductase beta chain: Sros_6268.
Step 4: dGDP <=> dGTP. ATP + dGDP <=> ADP + dGTP (R01857, EC 2.7.4.6). Catalysed by nucleoside-diphosphate kinase: Sros_7283.
Step 5: New starting compound: CDP => dCDP. dCDP + Thioredoxin disulfide + H2O <=> Thioredoxin + CDP (R02024, EC 1.17.4.1). Catalysed by ribonucleoside-diphosphate reductase alpha chain: Sros_6269, Sros_7129; ribonucleoside-diphosphate reductase beta chain: Sros_6268.
Step 6: dCDP => dCTP. ATP + dCDP <=> ADP + dCTP (R02326, EC 2.7.4.6). Catalysed by nucleoside-diphosphate kinase: Sros_7283.
Step 7: New starting compound: UDP => dUDP. dUDP + Thioredoxin disulfide + H2O <=> Thioredoxin + UDP (R02018, EC 1.17.4.1). Catalysed by ribonucleoside-diphosphate reductase alpha chain: Sros_6269, Sros_7129; ribonucleoside-diphosphate reductase beta chain: Sros_6268.
Step 8: dUDP => dUTP. ATP + dUDP <=> ADP + dUTP (R02331, EC 2.7.4.6). Catalysed by nucleoside-diphosphate kinase: Sros_7283.

Guanine ribonucleotide degradation, GMP => Urate (module M00959, complete in this genome)
Step 1: GMP => Guanosine. GMP + H2O <=> Guanosine + Orthophosphate (R01227, EC 3.1.3.5). Catalysed by 5'-nucleotidase: Sros_0267, Sros_0894; 5'-nucleotidase: Sros_3221.
Step 2: Guanosine <=> Guanine. Guanosine + Orthophosphate <=> Guanine + alpha-D-Ribose 1-phosphate (R02147, EC 2.4.2.1). Catalysed by purine-nucleoside phosphorylase: Sros_1283; purine-nucleoside/S-methyl-5'-thioadenosine phosphorylase / adenosine deaminase: Sros_4306, Sros_6259.
Step 3: Guanine => Xanthine. Guanine + H2O <=> Xanthine + Ammonia (R01676, EC 3.5.4.3). Catalysed by guanine deaminase: Sros_3292, Sros_8163.
Step 4: Xanthine => Urate. Reaction R02103 (Sros_3741, Sros_5622, Sros_3742, Sros_5621, Sros_3743), as in step 1 of module M00546.

Further reactions
D-Ribose 5-phosphate => 5-Phospho-alpha-D-ribose 1-diphosphate. ATP + D-Ribose 5-phosphate <=> AMP + 5-Phospho-alpha-D-ribose 1-diphosphate (R01049, EC 2.7.6.1). Catalysed by ribose-phosphate pyrophosphokinase: Sros_0733, Sros_8607.
1-(5'-Phosphoribosyl)-5-amino-4-imidazolecarboxamide <=> 5-Amino-4-imidazolecarboxyamide. 1-(5'-Phosphoribosyl)-5-amino-4-imidazolecarboxamide + Diphosphate <=> 5-Amino-4-imidazolecarboxyamide + 5-Phospho-alpha-D-ribose 1-diphosphate (R04378, EC 2.4.2.7). Catalysed by adenine phosphoribosyltransferase: Sros_6107.
Adenine => Hypoxanthine. Adenine + H2O <=> Hypoxanthine + Ammonia (R01244, EC 3.5.4.2). Catalysed by adenine deaminase: Sros_2141; adenine deaminase: Sros_2140.
Hypoxanthine => IMP. IMP + Diphosphate <=> Hypoxanthine + 5-Phospho-alpha-D-ribose 1-diphosphate (R01132, EC 2.4.2.8). Catalysed by hypoxanthine phosphoribosyltransferase: Sros_9176.
Adenine <=> Deoxyadenosine. Deoxyadenosine + Orthophosphate <=> Adenine + 2-Deoxy-D-ribose 1-phosphate (R02557, EC 2.4.2.1). Catalysed by purine-nucleoside phosphorylase: Sros_1283.
dAMP <=> dADP. ATP + dAMP <=> ADP + dADP (R01547, EC 2.7.4.3). Catalysed by adenylate kinase: Sros_1107.
dAMP <=> Deoxyadenosine. dAMP + H2O <=> Deoxyadenosine + Orthophosphate (R02088, EC 3.1.3.5). Catalysed by 5'-nucleotidase: Sros_0267, Sros_0894; 5'-nucleotidase: Sros_3221.
Deoxyadenosine => Deoxyinosine. Deoxyadenosine + H2O <=> Deoxyinosine + Ammonia (R02556, EC 3.5.4.4). Catalysed by adenosine deaminase: Sros_1064, Sros_1279.
Deoxyinosine <=> Hypoxanthine. Deoxyinosine + Orthophosphate <=> Hypoxanthine + 2-Deoxy-D-ribose 1-phosphate (R02748, EC 2.4.2.1). Catalysed by purine-nucleoside phosphorylase: Sros_1283.
AMP <=> Adenine. AMP + Diphosphate <=> Adenine + 5-Phospho-alpha-D-ribose 1-diphosphate (R00190, EC 2.4.2.7). Catalysed by adenine phosphoribosyltransferase: Sros_6107.
Adenosine <=> AMP. ATP + Adenosine <=> ADP + AMP (R00185, EC 2.7.1.20). Catalysed by adenosine kinase: Sros_2666.
Adenosine <=> Adenine. Adenosine + Orthophosphate <=> Adenine + alpha-D-Ribose 1-phosphate (R01561, EC 2.4.2.1). Catalysed by purine-nucleoside phosphorylase: Sros_1283; purine-nucleoside/S-methyl-5'-thioadenosine phosphorylase / adenosine deaminase: Sros_4306, Sros_6259.
Xanthine => Xanthosine 5'-phosphate. Xanthosine 5'-phosphate + Diphosphate <=> Xanthine + 5-Phospho-alpha-D-ribose 1-diphosphate (R02142, EC 2.4.2.8). Catalysed by hypoxanthine phosphoribosyltransferase: Sros_9176.
Xanthosine 5'-phosphate => Xanthosine. Xanthosine 5'-phosphate + H2O <=> Xanthosine + Orthophosphate (R02719, EC 3.1.3.5). Catalysed by 5'-nucleotidase: Sros_0267, Sros_0894; 5'-nucleotidase: Sros_3221.
Xanthosine <=> Xanthine. Xanthosine + Orthophosphate <=> Xanthine + alpha-D-Ribose 1-phosphate (R02297, EC 2.4.2.1). Catalysed by purine-nucleoside phosphorylase: Sros_1283.
(S)-Allantoin <=> (R)(-)-Allantoin (R03925, EC 5.1.99.3). Catalysed by allantoin racemase: Sros_4855.
Urea => HCO3- + Ammonia. Urea + 2 H2O <=> HCO3- + 2 Ammonia (R13420, EC 3.5.1.5). Catalysed by urease subunit alpha: Sros_2715, Sros_2767, Sros_6168; urease subunit beta: Sros_2714; urease subunit gamma: Sros_2712; urease subunit gamma/beta: Sros_2768, Sros_6167.
Carbamoyl phosphate => HCO3- + Ammonia. ATP + Ammonia + HCO3- <=> ADP + Carbamoyl phosphate + H2O (R00150, EC 2.7.2.2). Catalysed by carbamate kinase: Sros_2798, Sros_6542.
ADP => P1,P4-Bis(5'-adenosyl)tetraphosphate. ADP + ATP <=> Orthophosphate + P1,P4-Bis(5'-adenosyl)tetraphosphate (R00126, EC 2.7.7.53). Catalysed by ATP adenylyltransferase: Sros_6130.
ATP => 3',5'-Cyclic AMP. ATP <=> 3',5'-Cyclic AMP + Diphosphate (R00089, EC 4.6.1.1). Catalysed by adenylate cyclase: Sros_1328, Sros_8980.
3',5'-Cyclic AMP => AMP. 3',5'-Cyclic AMP + H2O <=> AMP (R00191, EC 3.1.4.53). Catalysed by 3',5'-cyclic-AMP phosphodiesterase: Sros_8262, Sros_9340.
GMP => IMP. IMP + Ammonia + NADP+ <=> GMP + NADPH + H+ (R01134, EC 1.7.1.7). Catalysed by GMP reductase: Sros_7161.
Guanine => GMP. GMP + Diphosphate <=> Guanine + 5-Phospho-alpha-D-ribose 1-diphosphate (R01229, EC 2.4.2.8). Catalysed by hypoxanthine phosphoribosyltransferase: Sros_9176.
dGTP => dGMP. dGTP + H2O <=> dGMP + Diphosphate (R01855, EC 3.6.1.-). Catalysed by XTP/dITP diphosphohydrolase: Sros_1735.
dGMP <=> Deoxyguanosine. dGMP + H2O <=> Deoxyguanosine + Orthophosphate (R01968, EC 3.1.3.5). Catalysed by 5'-nucleotidase: Sros_0267, Sros_0894; 5'-nucleotidase: Sros_3221.
dGMP <=> dGDP. ATP + dGMP <=> ADP + dGDP (R02090, EC 2.7.4.8). Catalysed by guanylate kinase: Sros_2813.
N6-Succino-2-amino-2'-deoxyadenylate => dZMP. N6-Succino-2-amino-2'-deoxyadenylate <=> dZMP + Fumarate (R12851, EC 4.3.2.2). Catalysed by adenylosuccinate lyase: Sros_4439.
dZMP => dZDP. dZMP + ATP <=> dZDP + ADP (R12852, EC 2.7.4.8). Catalysed by guanylate kinase: Sros_2813.
dZDP => dZTP. dZDP + ATP <=> dZTP + ADP (R12853, EC 2.7.4.6). Catalysed by nucleoside-diphosphate kinase: Sros_7283.
Deoxyguanosine <=> Guanine. Deoxyguanosine + Orthophosphate <=> Guanine + 2-Deoxy-D-ribose 1-phosphate (R01969, EC 2.4.2.1). Catalysed by purine-nucleoside phosphorylase: Sros_1283.
dGTP => Deoxyguanosine. dGTP + H2O <=> Deoxyguanosine + Triphosphate (R01856, EC 3.1.5.1). Catalysed by dGTPase: Sros_2349.
GTP => Guanosine 3'-diphosphate 5'-triphosphate. ATP + GTP <=> AMP + Guanosine 3'-diphosphate 5'-triphosphate (R00429, EC 2.7.6.5). Catalysed by GTP diphosphokinase / guanosine-3',5'-bis(diphosphate) 3'-diphosphatase: Sros_6106.
Guanosine 3'-diphosphate 5'-triphosphate <=> Guanosine 3',5'-bis(diphosphate). Guanosine 3'-diphosphate 5'-triphosphate + H2O <=> Guanosine 3',5'-bis(diphosphate) + Orthophosphate (R03409, EC 3.6.1.11, 3.6.1.40). Catalysed by exopolyphosphatase / guanosine-5'-triphosphate,3'-diphosphate pyrophosphatase: Sros_3146, Sros_8578.
Guanosine 3',5'-bis(diphosphate) <=> GDP. Guanosine 3',5'-bis(diphosphate) + H2O <=> GDP + Diphosphate (R00336, EC 3.1.7.2). Catalysed by GTP diphosphokinase / guanosine-3',5'-bis(diphosphate) 3'-diphosphatase: Sros_6106.
GTP => 3',5'-Cyclic GMP. GTP <=> 3',5'-Cyclic GMP + Diphosphate (R00434, EC 4.6.1.1). Catalysed by adenylate cyclase: Sros_1328, Sros_8980.
IDP <=> ITP. ATP + IDP <=> ADP + ITP (R00722, EC 2.7.4.6). Catalysed by nucleoside-diphosphate kinase: Sros_7283.
ITP => IMP. ITP + H2O <=> IMP + Diphosphate (R00720, EC 3.6.1.66). Catalysed by XTP/dITP diphosphohydrolase: Sros_1735.
ADP-ribose => D-Ribose 5-phosphate. ADP-ribose + H2O <=> AMP + D-Ribose 5-phosphate (R01054, EC 3.6.1.13). Catalysed by ADP-ribose diphosphatase: Sros_9419.
alpha-D-Ribose 1-phosphate <=> D-Ribose 5-phosphate (R01057, EC 5.4.2.2). Catalysed by phosphoglucomutase: Sros_5639.
XTP => Xanthosine 5'-phosphate. XTP + H2O <=> Xanthosine 5'-phosphate + Diphosphate (R02720, EC 3.6.1.66). Catalysed by XTP/dITP diphosphohydrolase: Sros_1735.
dIDP <=> dITP. ATP + dIDP <=> ADP + dITP (R03530, EC 2.7.4.6). Catalysed by nucleoside-diphosphate kinase: Sros_7283.
dITP => 2'-Deoxyinosine 5'-phosphate. dITP + H2O <=> 2'-Deoxyinosine 5'-phosphate + Diphosphate (R03531, EC 3.6.1.66). Catalysed by XTP/dITP diphosphohydrolase: Sros_1735.
2',3'-Cyclic AMP => 3'-AMP. 2',3'-Cyclic AMP + H2O <=> 3'-AMP (R03537, EC 3.1.4.16). Catalysed by 2',3'-cyclic-nucleotide 2'-phosphodiesterase / 3'-nucleotidase: Sros_7607.
3'-AMP => Adenosine. 3'-AMP + H2O <=> Adenosine + Orthophosphate (R01562, EC 3.1.3.6). Catalysed by 2',3'-cyclic-nucleotide 2'-phosphodiesterase / 3'-nucleotidase: Sros_7607.
2',3'-Cyclic GMP => Guanosine 3'-phosphate. 2',3'-Cyclic GMP + H2O <=> Guanosine 3'-phosphate (R05135, EC 3.1.4.16). Catalysed by 2',3'-cyclic-nucleotide 2'-phosphodiesterase / 3'-nucleotidase: Sros_7607.
Guanosine 3'-phosphate => Guanosine. Guanosine 3'-phosphate + H2O <=> Guanosine + Orthophosphate (R02148, EC 3.1.3.6). Catalysed by 2',3'-cyclic-nucleotide 2'-phosphodiesterase / 3'-nucleotidase: Sros_7607.
Sulfate => Adenylyl sulfate. ATP + Sulfate <=> Diphosphate + Adenylyl sulfate (R00529, EC 2.7.7.4). Catalysed by sulfate adenylyltransferase subunit 1: Sros_8600; sulfate adenylyltransferase subunit 2: Sros_8601; sulfate adenylyltransferase: Sros_8587.
Adenylyl sulfate => P1,P4-Bis(5'-adenosyl)tetraphosphate. Adenylyl sulfate + ATP <=> Sulfate + P1,P4-Bis(5'-adenosyl)tetraphosphate (R01618, EC 2.7.7.53). Catalysed by ATP adenylyltransferase: Sros_6130.

Modules complete in this genome
De novo purine biosynthesis, PRPP + glutamine => IMP (M00048)
Adenine ribonucleotide biosynthesis, IMP => ADP,ATP (M00049)
Guanine ribonucleotide biosynthesis, IMP => GDP,GTP (M00050)
Deoxyribonucleotide biosynthesis, ADP/GDP/CDP/UDP => dATP/dGTP/dCTP/dUTP (M00053)
PRPP biosynthesis, ribose-5P => PRPP (M00005)
Purine degradation, xanthine => urea (M00546)
Guanine ribonucleotide degradation, GMP => Urate (M00959)
Adenine ribonucleotide degradation, AMP => Urate (M00958)
